Organism: Callithrix jacchus

Ligands in cell-cell communication lists:
- ANGPT1: listed by ConnectomeDB2025; inferred from the human pair; PMID 11172728, 15851516
- ANGPT4: listed by ConnectomeDB2025; inferred from the human pair; PMID 10051567, 15851516
- LECT2: listed by ConnectomeDB2025; inferred from the human pair; PMID 31474362
- SVEP1: listed by ConnectomeDB2025; inferred from the human pair; PMID 37097004, 37338522

Receptor: TIE1